Drug metabolism - other enzymes in Cohnella cholangitidis
Subsystem of 2598458.3 (emmamglass/ProbioticsAndWomensHealth), a genome-scale metabolic model of Cohnella cholangitidis. It holds 11 reactions and 18 genes.
The model file names no subsystems; reactions are grouped by the subsystem or pathway that their identifiers have in BiGG, VMH, KEGG or MetaCyc, so a group may be only a fragment of its pathway.
Identifiers like palb:EJC50_18720 are KEGG genes, often of other species, which seem to stand in for this genome's matching genes.

- Floxuridine + ATP <-> 5-Fluorodeoxyuridine monophosphate + ADP + H+ in the cytosol. ATP:5-fluorodeoxyuridine 5'-phosphotransferase (EC 2.7.1.21), encoded by palb:EJC50_18720.
- 5-Fluorouridine + ATP <-> 5-Fluorouridine monophosphate + ADP + H+ in the cytosol. ATP:5-fluorouridine 5'-phosphotransferase (EC 2.7.1.48), encoded by rst:ATY39_07165 or bcer:BCK_19860.
- 5-Fluorodihydrouracil + H2O <-> 2-Fluoro-3-ureidopropionic acid + H+ in the cytosol. 5,6-dihydro-5-fluorouracil amidohydrolase (EC 3.5.2.2), encoded by oat:OAN307_c24370.
- 5'-Deoxy-5-fluorocytidine + H2O + H+ <-> Doxifluridine + NH3 in the cytosol. 5'-deoxy-5-fluorocytidine aminohydrolase (EC 3.5.4.5), encoded by cohn:KCTCHS21_41240 or dau:Daud_2046.
- 6-Methylmercaptopurine + PRPP <-> 6-Methylthioinosine-5'-monophosphate + PPi + H+ in the cytosol. 6-Methylthiopurine 5'-Monophosphate Ribonucleotide:Diphosphate Phospho-D-Ribosyltransferase (EC 2.4.2.8), encoded by cohn:KCTCHS21_00740.
- Mercaptopurine + PRPP <-> 6-Thioinosine 5'-monophosphate + PPi + H+ in the cytosol. 6-Thioinosine 5'-Monophosphate:Diphosphate Phospho-D-Ribosyltransferase (EC 2.4.2.8), encoded by cohn:KCTCHS21_00740.
- 6-Thioinosine 5'-monophosphate + H2O + NAD <-> 6-Thioxanthine 5'-monophosphate + NADH + H+ in the cytosol. 6-thioinosine 5'-monophosphate:NAD+ oxidoreductase (EC 1.1.1.205), encoded by alq:C7Y71_003420 or atm:ANT_08520 or cohn:KCTCHS21_00930 or kcr:Kcr_1078 or mae:Maeo_1197 or aph:APH_0088.
- 6-Thioxanthine 5'-monophosphate + H2O + ATP + L-Glutamine <-> 6-Thioguanosine monophosphate + PPi + AMP + L-Glutamate + 3 H+ in the cytosol. 6-Thioxanthine 5'-Monophosphate:L-Glutamine Amido-Ligase (Amp-Forming) (EC 6.3.5.2), encoded by cohn:KCTCHS21_51130 or chv:CHELV3228_0390 or tit:Thit_1271 or coh:EAV92_23990.
- Thioguanine + PRPP <-> PPi + H+ + 6-Thioguanosine monophosphate in the cytosol. 6-Thioguanosine Monophosphate:Diphosphate Phospho-D-Ribosyltransferase (EC 2.4.2.8), encoded by cohn:KCTCHS21_00740.
- Acetylhydrazine + Acetyl-CoA -> Diacetylhydrazine + CoA in the cytosol. acetyl-CoA:acetylhydrazine N-acetyltransferase (EC 2.3.1.5), encoded by palb:EJC50_24400.
- Isoniazid + Acetyl-CoA -> N-Acetylisoniazid + CoA in the cytosol. acetyl-CoA: isoniazid N-acetyltransferase (EC 2.3.1.5), encoded by palb:EJC50_24400.